One subsystem of EMBL GEMs Bacillus enclensis SGD 1123, a genome-scale metabolic model of Bacillus enclensis SGD 1123: 50 reactions and 24 genes.
The model file names no subsystems; reactions are grouped by the subsystem or pathway that their identifiers have in BiGG, VMH, KEGG or MetaCyc, so a group may be only a fragment of its pathway.

1. Acyl-CoA dehydrogenase (butanoyl-CoA), EC 1.3.99.3
   Butanoyl-CoA + FAD <-> Crotonoyl-CoA + FADH2  (cytosol)
   Genes: WP_058298275.1 or WP_058298550.1

2. 3-hydroxyacyl-CoA dehydratase (3-hydroxybutanoyl-CoA), EC 4.2.1.55
   (S)-3-Hydroxybutanoyl-CoA <-> Crotonoyl-CoA + H2O  (cytosol)
   Genes: WP_032085526.1 or WP_058297264.1 or WP_058298175.1

3. Acyl-CoA dehydrogenase (hexanoyl-CoA), EC 1.3.99.3
   FAD + Hexanoyl-CoA (n-C6:0CoA) <-> FADH2 + Trans-Hex-2-enoyl-CoA  (cytosol)
   Genes: WP_058298275.1 or WP_058298550.1

4. 3-hydroxyacyl-CoA dehydratase (3-hydroxyhexanoyl-CoA), EC 4.2.1.74
   (S)-3-Hydroxyhexanoyl-CoA <-> H2O + Trans-Hex-2-enoyl-CoA  (cytosol)
   Genes: WP_032085526.1 or WP_058297264.1 or WP_058297923.1 or WP_058298175.1 or WP_058298199.1

5. Acyl-CoA dehydrogenase (octanoyl-CoA), EC 1.3.99.3
   FAD + Octanoyl-CoA (n-C8:0CoA) <-> FADH2 + Trans-Oct-2-enoyl-CoA  (cytosol)
   Genes: WP_058298275.1 or WP_058298550.1

6. 3-hydroxyacyl-CoA dehydratase (3-hydroxyoctanoyl-CoA), EC 4.2.1.74
   (S)-3-Hydroxyoctanoyl-CoA <-> H2O + Trans-Oct-2-enoyl-CoA  (cytosol)
   Genes: WP_032085526.1 or WP_058297264.1 or WP_058297923.1 or WP_058298175.1 or WP_058298199.1

7. Acyl-CoA dehydrogenase (dodecanoyl-CoA), EC 1.3.99.3
   Dodecanoyl-CoA (n-C12:0CoA) + FAD -> Trans-Dodec-2-enoyl-CoA + FADH2  (cytosol)
   Genes: WP_058298275.1 or WP_058298550.1

8. 3-hydroxyacyl-CoA dehydratase (3-hydroxydodecanoyl-CoA), EC 4.2.1.74
   (S)-3-Hydroxydodecanoyl-CoA <-> Trans-Dodec-2-enoyl-CoA + H2O  (cytosol)
   Genes: WP_032085526.1 or WP_058297264.1 or WP_058298175.1

9. Acyl-CoA dehydrogenase (tetradecanoyl-CoA), EC 1.3.99.3
   FAD + Tetradecanoyl-CoA (n-C14:0CoA) <-> FADH2 + Trans-Tetradec-2-enoyl-CoA  (cytosol)
   Genes: WP_058298275.1 or WP_058298550.1

10. 3-cis-2-trans-enoyl-CoA isomerase, EC 5.3.3.8
   Tetradecenoyl-CoA (n-C14:1CoA) <-> Trans-Tetradec-2-enoyl-CoA  (cytosol)
   Genes: WP_032085526.1 or WP_032088385.1 or WP_058297264.1 or WP_058298175.1

11. 3-hydroxyacyl-CoA dehydratase (3-hydroxytetradecanoyl-CoA), EC 4.2.1.74
   (S)-3-Hydroxytetradecanoyl-CoA <-> H2O + Trans-Tetradec-2-enoyl-CoA  (cytosol)
   Genes: WP_032085526.1 or WP_058297264.1 or WP_058297923.1 or WP_058298175.1 or WP_058298199.1

12. Acyl-CoA dehydrogenase (octadecanoyl-CoA)
   FAD + Stearoyl-CoA (n-C18:0CoA) <-> FADH2 + Trans-Octadec-2-enoyl-CoA  (cytosol)
   Genes: WP_058298275.1 or WP_058298550.1

13. 3-cis-2-trans-enoyl-CoA isomerase, EC 5.3.3.8
   Octadecenoyl-CoA (n-C18:1CoA) <-> Trans-Octadec-2-enoyl-CoA  (cytosol)
   Genes: WP_032085526.1 or WP_032088385.1 or WP_058297264.1 or WP_058298175.1

14. 3-hydroxyacyl-CoA dehydratase (3-hydroxyoctadecanoyl-CoA), EC 4.2.1.134
   (S)-3-Hydroxyoctadecanoyl-CoA <-> H2O + Trans-Octadec-2-enoyl-CoA  (cytosol)
   Genes: WP_032085526.1 or WP_058297264.1 or WP_058298175.1

15. 3-cis-2-trans-enoyl-CoA isomerase, EC 5.3.3.8
   Hexadecenoyl-CoA (n-C16:1CoA) <-> Trans-Hexadec-2-enoyl-CoA  (cytosol)
   Genes: WP_032085526.1 or WP_032088385.1 or WP_058297264.1 or WP_058298175.1

16. Acyl-CoA dehydrogenase (hexadecanoyl-CoA), EC 1.3.99.3
   FAD + Palmitoyl-CoA (n-C16:0CoA) <-> FADH2 + Trans-Hexadec-2-enoyl-CoA  (cytosol)
   Genes: WP_058298275.1 or WP_058298550.1

17. 3-hydroxyacyl-CoA dehydratase (3-hydroxyhexadecanoyl-CoA), EC 4.2.1.74
   (S)-3-Hydroxyhexadecanoyl-CoA <-> H2O + Trans-Hexadec-2-enoyl-CoA  (cytosol)
   Genes: WP_032085526.1 or WP_058297264.1 or WP_058297923.1 or WP_058298175.1 or WP_058298199.1

18. Acetyl-CoA C-acetyltransferase, EC 2.3.1.9
   2 Acetyl-CoA <-> Acetoacetyl-CoA + CoA  (cytosol)
   Genes: WP_058297677.1 or WP_058298215.1 or WP_058298276.1 or WP_058299457.1

19. 3-hydroxyacyl-CoA dehydrogenase (acetoacetyl-CoA), EC 1.1.1.35
   Acetoacetyl-CoA + H+ + NADH <-> (S)-3-Hydroxybutanoyl-CoA + NAD+  (cytosol)
   Genes: WP_032085529.1

20. 3-hydroxyacyl-CoA dehydrogenase (acetoacetyl-CoA), EC 1.1.1.35
   (S)-3-Hydroxybutanoyl-CoA + NAD+ -> Acetoacetyl-CoA + H+ + NADH  (cytosol)
   Genes: WP_032088385.1 or WP_058298274.1

21. 3-ketoacyl-CoA thiolase, EC 2.3.1.9
   Acetoacetyl-CoA + CoA -> 2 Acetyl-CoA  (cytosol)
   Genes: WP_058298276.1

22. Acetyl-CoA C-acyltransferase (butanoyl-CoA) (r), EC 2.3.1.9
   Acetyl-CoA + Butanoyl-CoA <-> 3-Oxohexanoyl-CoA + CoA  (cytosol)
   Genes: WP_032086515.1 or WP_058297677.1 or WP_058298215.1 or WP_058298276.1

23. 3-hydroxyacyl-CoA dehydrogenase (3-oxohexanoyl-CoA), EC 1.1.1.35
   3-Oxohexanoyl-CoA + H+ + NADH <-> (S)-3-Hydroxyhexanoyl-CoA + NAD+  (cytosol)
   Genes: WP_032085529.1 or WP_074440088.1

24. 3-hydroxyacyl-CoA dehydrogenase (3-oxohexanoyl-CoA), EC 1.1.1.35
   (S)-3-Hydroxyhexanoyl-CoA + NAD+ -> 3-Oxohexanoyl-CoA + H+ + NADH  (cytosol)
   Genes: WP_032088385.1 or WP_058298274.1

25. Acetyl-CoA C-acyltransferase (hexanoyl-CoA) (r), EC 2.3.1.9
   Acetyl-CoA + Hexanoyl-CoA (n-C6:0CoA) <-> 3-Oxooctanoyl-CoA + CoA  (cytosol)
   Genes: WP_032086515.1 or WP_058298215.1 or WP_058298276.1

26. 3-hydroxyacyl-CoA dehydrogenase (3-oxooctanoyl-CoA), EC 1.1.1.35
   3-Oxooctanoyl-CoA + H+ + NADH <-> (S)-3-Hydroxyoctanoyl-CoA + NAD+  (cytosol)
   Genes: WP_032085529.1 or WP_074440088.1

27. 3-hydroxyacyl-CoA dehydrogenase (3-oxooctanoyl-CoA), EC 1.1.1.35
   (S)-3-Hydroxyoctanoyl-CoA + NAD+ -> 3-Oxooctanoyl-CoA + H+ + NADH  (cytosol)
   Genes: WP_032088385.1 or WP_058298274.1

28. Acetyl-CoA C-acyltransferase (octanoyl-CoA) (r), EC 2.3.1.9
   Acetyl-CoA + Octanoyl-CoA (n-C8:0CoA) <-> 3-Oxodecanoyl-CoA + CoA  (cytosol)
   Genes: WP_032086515.1 or WP_058298215.1 or WP_058298276.1

29. 3-hydroxyacyl-CoA dehydrogenase (3-oxodecanoyl-CoA), EC 1.1.1.35
   3-Oxodecanoyl-CoA + H+ + NADH <-> (S)-3-Hydroxydecanoyl-CoA + NAD+  (cytosol)
   Genes: WP_032085529.1 or WP_074440088.1

30. 3-hydroxyacyl-CoA dehydratase (3-hydroxydecanoyl-CoA), EC 4.2.1.74
   (S)-3-Hydroxydecanoyl-CoA <-> Trans-Dec-2-enoyl-CoA + H2O  (cytosol)
   Genes: WP_032085526.1 or WP_058297264.1 or WP_058297923.1 or WP_058298175.1 or WP_058298199.1

31. Acyl-CoA dehydrogenase (decanoyl-CoA), EC 1.3.99.3
   Decanoyl-CoA (n-C10:0CoA) + FAD <-> Trans-Dec-2-enoyl-CoA + FADH2  (cytosol)
   Genes: WP_058298275.1 or WP_058298550.1

32. 3-hydroxyacyl-CoA dehydrogenase (3-oxodecanoyl-CoA), EC 1.1.1.35
   (S)-3-Hydroxydecanoyl-CoA + NAD+ -> 3-Oxodecanoyl-CoA + H+ + NADH  (cytosol)
   Genes: WP_032088385.1 or WP_058298274.1

33. Acetyl-CoA C-acyltransferase (dodecanoyl-CoA) (r), EC 2.3.1.9
   Acetyl-CoA + Dodecanoyl-CoA (n-C12:0CoA) <-> 3-Oxotetradecanoyl-CoA + CoA  (cytosol)
   Genes: WP_058298215.1 or WP_058298276.1

34. 3-hydroxyacyl-CoA dehydrogenase (3-oxotetradecanoyl-CoA), EC 1.1.1.35
   3-Oxotetradecanoyl-CoA + H+ + NADH <-> (S)-3-Hydroxytetradecanoyl-CoA + NAD+  (cytosol)
   Genes: WP_032085529.1 or WP_074440088.1

35. 3-hydroxyacyl-CoA dehydrogenase (3-oxotetradecanoyl-CoA), EC 1.1.1.35
   (S)-3-Hydroxytetradecanoyl-CoA + NAD+ -> 3-Oxotetradecanoyl-CoA + H+ + NADH  (cytosol)
   Genes: WP_032088385.1 or WP_058298274.1

36. Acetyl-CoA C-acyltransferase (tetradecanoyl-CoA) (r), EC 2.3.1.9
   Acetyl-CoA + Tetradecanoyl-CoA (n-C14:0CoA) <-> 3-Oxohexadecanoyl-CoA + CoA  (cytosol)
   Genes: WP_032086515.1 or WP_058298215.1 or WP_058298276.1

37. 3-hydroxyacyl-CoA dehydrogenase (3-oxohexadecanoyl-CoA), EC 1.1.1.35
   3-Oxohexadecanoyl-CoA + H+ + NADH <-> (S)-3-Hydroxyhexadecanoyl-CoA + NAD+  (cytosol)
   Genes: WP_032085529.1 or WP_074440088.1

38. 3-hydroxyacyl-CoA dehydrogenase (3-oxohexadecanoyl-CoA), EC 1.1.1.35
   (S)-3-Hydroxyhexadecanoyl-CoA + NAD+ -> 3-Oxohexadecanoyl-CoA + H+ + NADH  (cytosol)
   Genes: WP_032088385.1 or WP_058298274.1

39. Acetyl-CoA acyltransferase (hexadecanoyl-CoA), (r)
   3-Oxooctadecanoyl-CoA + CoA <-> Acetyl-CoA + Palmitoyl-CoA (n-C16:0CoA)  (cytosol)
   Genes: WP_058298215.1 or WP_058298276.1

40. Acetyl-CoA carboxylase, EC 6.4.1.2
   Acetyl-CoA + ATP + Bicarbonate -> ADP + H+ + Malonyl-CoA + Phosphate  (cytosol)
   Genes: (WP_032088942.1 and WP_058297694.1) or (WP_032087361.1 and WP_032087755.1 and WP_058297717.1 and WP_058297954.1 and WP_082641623.1)

41. Malonyl-CoA-ACP transacylase, EC 2.3.1.86
   Acyl carrier protein + Malonyl-CoA <-> CoA + Malonyl-[acyl-carrier protein]  (cytosol)

42. Beta-ketoacyl-ACP synthase, EC 2.3.1.86
   Acetyl-ACP + H+ + Malonyl-[acyl-carrier protein] -> Acyl carrier protein + Acetoacetyl-ACP + CO2  (cytosol)
   Genes: WP_058298213.1

43. Acetyl-CoA ACP transacylase, EC 2.3.1.86
   Acyl carrier protein + Acetyl-CoA <-> Acetyl-ACP + CoA  (cytosol)
   Genes: WP_058298213.1

44. Beta-ketoacyl-ACP synthase (2), EC 2.3.1.180
   Acetyl-CoA + H+ + Malonyl-[acyl-carrier protein] -> Acetoacetyl-ACP + CO2 + CoA  (cytosol)
   Genes: WP_058298213.1

45. Malonyl-ACP decarboxylase, EC 4.1.1.87
   H+ + Malonyl-[acyl-carrier protein] -> Acetyl-ACP + CO2  (cytosol)
   Genes: WP_058298213.1

46. Acetyl-CoA C-acyltransferase (decanoyl-CoA) (r), EC 2.3.1.9
   3-Oxododecanoyl-CoA + CoA -> Acetyl-CoA + Decanoyl-CoA (n-C10:0CoA)  (cytosol)
   Genes: WP_058298215.1 or WP_058298276.1

47. 3-hydroxyacyl-CoA dehydrogenase (3-oxododecanoyl-CoA), EC 1.1.1.35
   3-Oxododecanoyl-CoA + H+ + NADH <-> (S)-3-Hydroxydodecanoyl-CoA + NAD+  (cytosol)
   Genes: WP_032085529.1 or WP_074440088.1

48. 3-hydroxyacyl-CoA dehydrogenase (3-oxododecanoyl-CoA), EC 1.1.1.35
   (S)-3-Hydroxydodecanoyl-CoA + NAD+ -> 3-Oxododecanoyl-CoA + H+ + NADH  (cytosol)
   Genes: WP_032088385.1 or WP_058298274.1

49. 3-hydroxyacyl-CoA dehydrogenase (3-oxooctadecanoyl-CoA), peroxisomal, EC 1.1.1.35
   3-Oxooctadecanoyl-CoA + H+ + NADH <-> (S)-3-Hydroxyoctadecanoyl-CoA + NAD+  (cytosol)
   Genes: WP_032085529.1

50. 3-hydroxyacyl-CoA dehydrogenase (3-oxooctadecanoyl-CoA), EC 1.1.1.35
   (S)-3-Hydroxyoctadecanoyl-CoA + NAD+ -> 3-Oxooctadecanoyl-CoA + H+ + NADH  (cytosol)
   Genes: WP_032088385.1

Genes: WP_058297677.1, WP_058298215.1, WP_058298276.1, WP_058299457.1, WP_032086515.1, WP_032088942.1, WP_058297694.1, WP_032087361.1, WP_032087755.1, WP_058297717.1, WP_058297954.1, WP_082641623.1, WP_058298275.1, WP_058298550.1, WP_058298213.1, WP_032085526.1, WP_032088385.1, WP_058297264.1, WP_058298175.1, WP_058297923.1, WP_058298199.1, WP_032085529.1, WP_058298274.1, WP_074440088.1

Subsystem: Membrane Lipid Metabolism